Organism: Beta vulgaris

Inferred computationally, by protein orthology, from the curated rice pathway; names of forms and residue numbers follow that pathway's proteins.

Steps (the source gives no order; links and order are inferred where one step's product is used by another):

Step 1: Sedoheptulose-bisphosphatase
Reaction: H2O + D-sedoheptulose-1,7-bisphosphate → Pi + D-sedoheptulose-7-phosphate
Takes place in: plastid stroma
Catalyst: LOC104903703, sedoheptulose-bisphosphatase activity (EC 3.1.3.37)
Where:
  D-sedoheptulose-1,7-bisphosphate = sedoheptulose 1,7-bisphosphate(4-)
  D-sedoheptulose-7-phosphate = sedoheptulose 7-phosphate(2-)
Next: step 2

Step 2: Transketolase
Reaction: D-glyceraldehyde-3-phosphate + D-sedoheptulose-7-phosphate → D-ribose-5-phosphate + D-xylulose-5-phosphate
Takes place in: plastid stroma
Catalyst: Homologues of transketolase (LOC_OS06G04270.1), transketolase activity (EC 2.2.1.1)
Where:
  D-glyceraldehyde-3-phosphate = glyceraldehyde 3-phosphate
  D-ribose-5-phosphate = aldehydo-D-ribose 5-phosphate
  Homologues of transketolase (LOC_OS06G04270.1) = any of LOC104888662, LOC104905987
Next: step 12, step 3

Step 3: Ribose 5-phosphate epimerase
Reaction: D-ribose-5-phosphate → D-ribulose-5-phosphate
Takes place in: plastid stroma
Catalyst: Ribose-5-phosphate isomerase, ribose-5-phosphate isomerase activity (EC 5.3.1.6)
Where:
  Ribose-5-phosphate isomerase = any of LOC104891122, LOC104890380
Next: step 4

Step 4: Phosphoribulokinase
Reaction: D-ribulose-5-phosphate + ATP → D-ribulose-1,5-bisphosphate + ADP
Takes place in: plastid stroma
Catalyst: LOC104893060, phosphoribulokinase activity (EC 2.7.1.19)
Where:
  D-ribulose-1,5-bisphosphate = D-ribose 1,5-bisphosphate
Next: step 5

Step 5: Ribulose-bisphosphate carboxylase
Reaction: D-ribulose-1,5-bisphosphate + CO2 + H2O → 3PG + H+
Takes place in: plastid stroma
Catalyst: Homologues of ribulose bisphosphate carboxylase small chain (LOC_OS12G17600.1), ribulose-bisphosphate carboxylase activity (EC 4.1.1.39)
Where:
  3PG = 3-phosphonato-D-glycerate(3-)
  Homologues of ribulose bisphosphate carboxylase small chain (LOC_OS12G17600.1) = any of LOC104886961, LOC104906059, LOC104906053, LOC104906081, LOC104906047
Next: step 6

Step 6: 1,3-bisphospho-D-glycerate + ADP <=> 3-phosphoglycerate + ATP
Reaction: 3PG + ATP → ADP + 1,3-Bisphospho-D-glycerate
Takes place in: plastid stroma
Catalyst: phosphoglycerate kinase, phosphoglycerate kinase activity (EC 2.7.2.3)
Where:
  1,3-Bisphospho-D-glycerate = 3-phosphonato-D-glyceroyl phosphate(4-)
  phosphoglycerate kinase = any of LOC104887103, LOC104887096
Follows, from another pathway: D-glyceraldehyde 3-phosphate + NAD+ + orthophosphate <=> 1,3-bisphospho-D-glycerate + NADH + H+ [cytosol]
Next: step 7

Step 7: Glyceraldehyde-3-phosphate dehydrogenase (NAD(P)) (phosphorylating)
Reaction: 1,3-Bisphospho-D-glycerate + NAD(P)H → D-glyceraldehyde-3-phosphate + NAD(P)+ + Pi
Takes place in: plastid stroma
Catalyst: LOC104907408, glyceraldehyde-3-phosphate dehydrogenase (phosphorylating, [NAD(P)+] ) activity (EC 1.2.1.59)
Where:
  NAD(P)H = any of NADH, NADPH
  NAD(P)+ = any of NAD+, NADP+
Follows, from another pathway: 1,3-bisphospho-D-glycerate + ADP <=> 3-phosphoglycerate + ATP [cytosol]
Next: step 2, step 8, step 9, step 11

Step 8: D-glyceraldehyde 3-phosphate <=> dihydroxyacetone phosphate
Reaction: D-glyceraldehyde-3-phosphate → DHAP
Takes place in: plastid stroma
Catalyst: Triosephosphate isomerase, triose-phosphate isomerase activity (EC 5.3.1.1)
Where:
  DHAP = glycerone phosphate(2-)
  Triosephosphate isomerase = any of LOC104903984, Homologues of Triosephosphate isomerase (LOC_Os01g62420)
  Homologues of Triosephosphate isomerase (LOC_Os01g62420) = any of LOC104900108, LOC104904128
Follows, from another pathway: Fructose 1,6-bisphosphate <=> dihydroxyacetone phosphate + glyceraldehyde 3-phosphate [cytosol]
Next: step 9

Step 9: Fructose 1,6-bisphosphate <=> dihydroxyacetone phosphate + glyceraldehyde 3-phosphate
Reaction: DHAP + D-glyceraldehyde-3-phosphate → D-Fructose 1,6-bisphosphate
Takes place in: plastid stroma
Catalyst: fructose-bisphospate aldolase, fructose-bisphosphate aldolase activity (EC 4.1.2.13)
Where:
  D-Fructose 1,6-bisphosphate = beta-D-fructofuranose 1,6-bisphosphate(4-)
  fructose-bisphospate aldolase = any of LOC104906826, Homologues of Fructose-bisphosphate aldolase (LOC_Os01g02880 ), LOC104892005, LOC104898474
  Homologues of Fructose-bisphosphate aldolase (LOC_Os01g02880 ) = any of LOC104898399, LOC104890526
Follows, from another pathway: D-glyceraldehyde 3-phosphate + NAD+ + orthophosphate <=> 1,3-bisphospho-D-glycerate + NADH + H+ [cytosol]
Next: step 10

Step 10: Fructose-bisphosphatase
Reaction: D-Fructose 1,6-bisphosphate + H2O → Fru(6)P + Pi
Takes place in: plastid stroma
Catalyst: fructose-1,6-bisphosphatase, fructose 1,6-bisphosphate 1-phosphatase activity (EC 3.1.3.11)
Where:
  Fru(6)P = D-fructofuranose 6-phosphate(2-)
  fructose-1,6-bisphosphatase = any of LOC104893633, LOC104904724
Follows, from another pathway: Fructose 1,6-bisphosphate <=> dihydroxyacetone phosphate + glyceraldehyde 3-phosphate [cytosol]
Next: step 11

Step 11: Transketolase
Reaction: Fru(6)P + D-glyceraldehyde-3-phosphate → D-xylulose-5-phosphate + D-erythrose-4-phosphate
Takes place in: plastid stroma
Catalyst: Homologues of transketolase (LOC_OS06G04270.1), transketolase activity (EC 2.2.1.1)
Next: step 12

Step 12: ribulose phosphate 3-epimerase
Reaction: D-xylulose-5-phosphate → D-ribulose-5-phosphate
Takes place in: plastid stroma
Catalyst: ribulose-phosphate 3-epimerase, D-ribulose-phosphate 3-epimerase activity (EC 5.1.3.1)
Where:
  ribulose-phosphate 3-epimerase = any of LOC104887275, LOC104894019
Next: step 4

Genes (26): LOC104886961, LOC104887096, LOC104887103, LOC104887275, LOC104888662, LOC104890380, LOC104890526, LOC104891122, LOC104892005, LOC104893060, LOC104893633, LOC104894019, LOC104898399, LOC104898474, LOC104900108, LOC104903703, LOC104903984, LOC104904128, LOC104904724, LOC104905987, LOC104906047, LOC104906053, LOC104906059, LOC104906081, LOC104906826, LOC104907408

Pathway: Calvin cycle
Plant Reactome R-BVU-1119519; GO: reductive pentose-phosphate cycle (GO:0019253)

Part of: Carbohydrate metabolism